4-aminobutanoate degradation V in Candidatus Alloclostridium intestinigallinarum
Subsystem of Alloclostridium_intestinigallinarum_corn_gapFilled_adapted (ParkinsonLab/Chicken_microbiome), a genome-scale metabolic model of Candidatus Alloclostridium intestinigallinarum. It holds 5 reactions and 1 gene.

1. Butanoyl-CoA:acetate CoA-transferase, EC 2.8.3.8
   Acetate + Butyryl-CoA <-> Acetyl-CoA + Butyrate  (cytosol)
   Genes: k141_676_1055_6

2. Acetoacetyl-CoA:acetate CoA-transferase, EC 2.8.3.1, 2.8.3.8
   Acetate + Acetoacetyl-CoA <-> Acetyl-CoA + Acetoacetate  (cytosol)
   Genes: k141_676_1055_6

3. 3-hydroxy-5-oxohexanoyl-CoA:acetate CoA-transferase, EC 2.8.3.1, 2.8.3.8
   H+ + Acetyl-CoA + 3-Hydroxy-5-oxohexanoate <-> Acetate + 3-Hydroxy-5-oxohexanoyl-CoA  (cytosol)
   Genes: k141_676_1055_6

4. Acyl-CoA:acetate CoA-transferase, EC 2.8.3.1, 2.8.3.8
   Acetate + Acyl-CoA -> H+ + Acetyl-CoA + Alkanate  (cytosol)
   Genes: k141_676_1055_6

5. Acetyl-CoA:hexanoate-CoA transferase, EC 2.8.3.1, 2.8.3.8
   Acetyl-CoA + Hexanoate <-> Acetate + Hexanoyl-CoA  (cytosol)
   Genes: k141_676_1055_6